Pathway: Nitrogen metabolism - Postia placenta
KEGG pathway ppl00910
Organism: Postia placenta (Eukaryotes > Fungi > Basidiomycetes > Agaricomycetes)
Derived from the reference map by orthology, which does not show that the pathway is active here.
Only part of this genome's gene assignments is listed here.
Class: Metabolism > Energy metabolism

Reactions
- Ammonia => L-Glutamine. ATP + L-Glutamate + Ammonia <=> ADP + Orthophosphate + L-Glutamine (R00253, EC 6.3.1.2). Catalysed by glutamine synthetase: POSPLDRAFT_91180.
- 2-Nitropropane => Nitrite. Ethylnitronate + Oxygen + Reduced FMN <=> Acetaldehyde + Nitrite + FMN + H2O (R00025, EC 1.13.12.16). Catalysed by nitronate monooxygenase: POSPLDRAFT_24756.
- Formamide => Ammonia + Formate. Formamide + H2O <=> Formate + Ammonia (R00524, EC 3.5.1.49). Catalysed by formamidase: POSPLDRAFT_91379, POSPLDRAFT_95040.
